UMP biosynthesis via de novo pathway in Vibrio celticus

Class: Pyrimidine metabolism. Proteins placed by automatic annotation (unreviewed entries).

Sub-pathway: (S)-dihydroorotate from bicarbonate
Step 1 of 3: carbamoyl-phosphate synthase (glutamine-hydrolyzing) (EC 6.3.5.5); glutaminase (EC 3.5.1.2). Genes: carA (VCE7224_01576, A0A1C3JCK4)
  hydrogencarbonate + L-glutamine + 2 ATP + H2O = carbamoyl phosphate + L-glutamate + 2 ADP + phosphate + 2 H(+) [RHEA:18633]
  L-glutamine + H2O = L-glutamate + NH4(+) [RHEA:15889]
Step 1 of 3: carbamoyl-phosphate synthase (glutamine-hydrolyzing) (EC 6.3.5.5); carbamoyl-phosphate synthase (ammonia) (EC 6.3.4.16). Genes: carB (VCE7224_01575, A0A1C3JCH4)
  hydrogencarbonate + L-glutamine + 2 ATP + H2O = carbamoyl phosphate + L-glutamate + 2 ADP + phosphate + 2 H(+) [RHEA:18633]
  hydrogencarbonate + NH4(+) + 2 ATP = carbamoyl phosphate + 2 ADP + phosphate + 2 H(+) [RHEA:18029]
Step 2 of 3: aspartate carbamoyltransferase (EC 2.1.3.2). Genes: pyrB_1 (VCE7224_01968, A0A1C3JDL1), pyrB_2 (VCE7224_03446, A0A1C3JHQ3)
  carbamoyl phosphate + L-aspartate = N-carbamoyl-L-aspartate + phosphate + H(+) [RHEA:20013]
Step 3 of 3: dihydroorotase (EC 3.5.2.3). Genes: pyrC (VCE7224_02783, A0A1C3JFU2)
  (S)-dihydroorotate + H2O = N-carbamoyl-L-aspartate + H(+) [RHEA:24296]

Sub-pathway: orotate from (S)-dihydroorotate (quinone route)
Step 1 of 1: dihydroorotate dehydrogenase (quinone) (EC 1.3.5.2). Genes: pyrD (VCE7224_04040, A0A1C3JJ97)
  (S)-dihydroorotate + a quinone = orotate + a quinol [RHEA:30187]

Sub-pathway: UMP from orotate
Step 1 of 2: orotate phosphoribosyltransferase (EC 2.4.2.10). Genes: pyrE (VCE7224_01389, A0A1C3JC41)
  orotidine 5'-phosphate + diphosphate = orotate + 5-phospho-alpha-D-ribose 1-diphosphate [RHEA:10380]
Step 2 of 2: orotidine-5'-phosphate decarboxylase (EC 4.1.1.23). Genes: pyrF (VCE7224_00904, A0A1C3JAG4)
  orotidine 5'-phosphate + H(+) = UMP + CO2 [RHEA:11596]
